Glycine cleavage in Bartonella quintana Toulouse

Genome GCF_000046685.1 (Alphaproteobacteria); 5 of 5 orthologous groups present.

- GcvP1, Glycine cleavage system protein P (pyridoxal-binding), N-terminal domain (COG0403; EC 1.4.4.2): BQ_RS04995 (WP_011179696.1, 931 aa)
- GcvP2, Glycine cleavage system protein P (pyridoxal-binding), C-terminal domain (COG1003; EC 1.4.4.2): BQ_RS04995 (WP_011179696.1, 931 aa)
- GcvT, Glycine cleavage system protein T (aminomethyltransferase) (COG0404; EC 2.1.2.10): BQ_RS05005 (WP_011179698.1, 372 aa)
- GcvH, Glycine cleavage system protein H (lipoate-binding) (COG0509): BQ_RS05000 (WP_011179697.1, 122 aa)
- Lpd, Dihydrolipoyl dehydrogenase (COG1249; EC 1.8.1.4): BQ_RS02505 (WP_011179279.1, 486 aa), BQ_RS03375 (WP_011179424.1, 463 aa), BQ_RS06675 (WP_011179952.1, 468 aa)
